MapMan bin: Cell cycle organisation > organelle division > plastid division > FtsZ prokaryotic-tubulin filaments > component FtsZ1
Species: Malus domestica
Database: MapMan bin assignment (PLAZA 5.0)
Identifier: 13.6.1.1.1
Parent bin: Cell cycle organisation > organelle division > plastid division > FtsZ prokaryotic-tubulin filaments

Genes assigned to this bin (2):
- MD03G1192200
- MD11G1208400
